FAD biosynthesis in Mycobacterium pseudokansasii

Class: Cofactor biosynthesis. Proteins placed by automatic annotation (unreviewed entries).

Sub-pathway: FAD from FMN
Step 1 of 1: FAD synthase (EC 2.7.7.2); riboflavin kinase (EC 2.7.1.26). Genes: ribF (LAUMK142_02024, A0A498QPQ2)
  FMN + ATP + H(+) = FAD + diphosphate [RHEA:17237]
  riboflavin + ATP = FMN + ADP + H(+) [RHEA:14357]
